# Glycine, serine and threonine metabolism - Azotobacter chroococcum
KEGG pathway acx00260
Organism: Azotobacter chroococcum (Prokaryotes > Bacteria > other Gammaproteobacteria > Azotobacter)
The steps and any description are KEGG's general ones. This genome's genes are matched to them by orthology.
Class: Metabolism > Amino acid metabolism

Serine is derived from 3-phospho-D-glycerate, an intermediate of glycolysis, and glycine is derived from serine. Threonine is an essential amino acid, which animals cannot synthesize. In bacteria and plants, threonine is derived from aspartate.

## Threonine biosynthesis, aspartate => homoserine => threonine (module M00018, complete in this genome)
1. L-Aspartate => 4-Phospho-L-aspartate. ATP + L-Aspartate <=> ADP + 4-Phospho-L-aspartate (R00480, EC 2.7.2.4). Catalysed by aspartate kinase: lysC (Achr_13920).
2. 4-Phospho-L-aspartate => L-Aspartate 4-semialdehyde. L-Aspartate 4-semialdehyde + Orthophosphate + NADP+ <=> 4-Phospho-L-aspartate + NADPH + H+ (R02291, EC 1.2.1.11). Catalysed by aspartate-semialdehyde dehydrogenase: asd (Achr_14130), Achr_14140.
3. L-Aspartate 4-semialdehyde <=> L-Homoserine. L-Homoserine + NAD+ <=> L-Aspartate 4-semialdehyde + NADH + H+ (R01773, EC 1.1.1.3). Catalysed by homoserine dehydrogenase: hom (Achr_10810). Alternatively: L-Homoserine + NADP+ <=> L-Aspartate 4-semialdehyde + NADPH + H+ (R01775, EC 1.1.1.3). Catalysed by homoserine dehydrogenase: hom.
4. L-Homoserine => O-Phospho-L-homoserine. ATP + L-Homoserine <=> ADP + O-Phospho-L-homoserine (R01771, EC 2.7.1.39). Catalysed by homoserine kinase type II: thrB (Achr_670).
5. O-Phospho-L-homoserine => L-Threonine. O-Phospho-L-homoserine + H2O <=> L-Threonine + Orthophosphate (R01466, EC 4.2.3.1). Catalysed by threonine synthase: thrC (Achr_10820).

## Serine biosynthesis, glycerate-3P => serine (module M00020, complete in this genome)
1. 3-Phospho-D-glycerate <=> 3-Phosphonooxypyruvate. 3-Phospho-D-glycerate + NAD+ <=> 3-Phosphonooxypyruvate + NADH + H+ (R01513, EC 1.1.1.95). Catalysed by D-3-phosphoglycerate dehydrogenase / 2-oxoglutarate reductase: Achr_10500, serA (Achr_3760).
2. 3-Phosphonooxypyruvate <=> O-Phospho-L-serine. O-Phospho-L-serine + 2-Oxoglutarate <=> 3-Phosphonooxypyruvate + L-Glutamate (R04173, EC 2.6.1.52). Catalysed by phosphoserine aminotransferase: serC (Achr_26970).
3. O-Phospho-L-serine => L-Serine. O-Phospho-L-serine + H2O <=> L-Serine + Orthophosphate (R00582, EC 3.1.3.3). Catalysed by phosphoserine phosphatase: serB (Achr_33790).

## Glycine cleavage system (module M00621, complete in this genome)
1. Glycine + Lipoylprotein <=> [Protein]-S8-aminomethyldihydrolipoyllysine + CO2 (R03425, EC 1.4.4.2). Catalysed by glycine cleavage system P protein (glycine dehydrogenase): gcvP1 (Achr_36600), gcvP2 (Achr_21350).
2. [Protein]-S8-aminomethyldihydrolipoyllysine + Tetrahydrofolate <=> Dihydrolipoylprotein + 5,10-Methylenetetrahydrofolate + Ammonia (R04125, EC 2.1.2.10). Catalysed by glycine cleavage system T protein (aminomethyltransferase): gcvT (Achr_36620), gcvT3 (Achr_21370).
3. Dihydrolipoylprotein => Lipoylprotein. Dihydrolipoylprotein + NAD+ <=> Lipoylprotein + NADH + H+ (R03815, EC 1.8.1.4). Catalysed by dihydrolipoyl dehydrogenase: lpdA (Achr_18110).
4. From the substrate of step 2: Glycine + Tetrahydrofolate => Ammonia + 5,10-Methylenetetrahydrofolate. Glycine + Tetrahydrofolate + NAD+ <=> 5,10-Methylenetetrahydrofolate + Ammonia + CO2 + NADH + H+ (R01221, EC 1.4.1.27). Catalysed by glycine cleavage system P protein (glycine dehydrogenase): gcvP1, gcvP2; dihydrolipoyl dehydrogenase: lpdA; glycine cleavage system T protein (aminomethyltransferase): gcvT, gcvT3; glycine cleavage system H protein: gcvH (Achr_36610).

## Further reactions
- L-Aspartate 4-semialdehyde => L-2,4-Diaminobutanoate. L-Glutamate + L-Aspartate 4-semialdehyde <=> 2-Oxoglutarate + L-2,4-Diaminobutanoate (R06977, EC 2.6.1.76). Catalysed by diaminobutyrate-2-oxoglutarate transaminase: Achr_38860.
- Glycine <=> L-Serine. 5,10-Methylenetetrahydrofolate + Glycine + H2O <=> Tetrahydrofolate + L-Serine (R00945, EC 2.1.2.1). Catalysed by glycine hydroxymethyltransferase: glyA (Achr_9460).
- L-Serine => Pyruvate. L-Serine <=> Pyruvate + Ammonia (R00220, EC 4.3.1.17, 4.3.1.19). Catalysed by L-serine dehydratase: sdaA (Achr_21360); threonine dehydratase: ilvA (Achr_3820).
- Aminoacetone => Methylglyoxal. Aminoacetone + H2O + Oxygen <=> Methylglyoxal + Ammonia + Hydrogen peroxide (R02529, EC 1.4.3.4). Catalysed by monoamine oxidase: Achr_38230.
- L-Threonine => 2-Oxobutanoate. L-Threonine <=> 2-Oxobutanoate + Ammonia (R00996, EC 4.3.1.19). Catalysed by threonine dehydratase: ilvA.
- L-Serine => Phosphatidylserine. CDP-diacylglycerol + L-Serine <=> CMP + Phosphatidylserine (R01800, EC 2.7.8.8). Catalysed by CDP-diacylglycerol---serine O-phosphatidyltransferase: pssA (Achr_8190).
- L-Serine => L-Tryptophan. L-Serine + Indoleglycerol phosphate <=> L-Tryptophan + D-Glyceraldehyde 3-phosphate + H2O (R02722, EC 4.2.1.20). Catalysed by tryptophan synthase alpha chain: trpA (Achr_2100); tryptophan synthase beta chain: trpB (Achr_2090).
- D-Glycerate <=> Hydroxypyruvate. D-Glycerate + NAD+ <=> Hydroxypyruvate + NADH + H+ (R01388, EC 1.1.1.29). Catalysed by glycerate dehydrogenase: Achr_9250.
- D-Glycerate => 2-Phospho-D-glycerate. D-Glycerate + ATP <=> 2-Phospho-D-glycerate + ADP (R08572, EC 2.7.1.165). Catalysed by glycerate 2-kinase: Achr_17200.
- 2-Phospho-D-glycerate <=> 3-Phospho-D-glycerate (R01518, EC 5.4.2.12). Catalysed by 2,3-bisphosphoglycerate-independent phosphoglycerate mutase: pgm-2 (Achr_22410), pgm-1 (Achr_36430).

## Modules complete in this genome
- Serine biosynthesis, glycerate-3P => serine (M00020)
- Threonine biosynthesis, aspartate => homoserine => threonine (M00018)
- Glycine cleavage system (M00621)
